Organism: Coleophoma cylindrospora. Proteins placed by automatic annotation (unreviewed entries).

Sub-pathway: malonyl-CoA from acetyl-CoA
Step 1 of 1: biotin carboxylase (EC 6.3.4.14); acetyl-CoA carboxylase (EC 6.4.1.2). Genes: BP6252_12990 (A0A3D8QDH9)
  N(6)-biotinyl-L-lysyl-[protein] + hydrogencarbonate + ATP = N(6)-carboxybiotinyl-L-lysyl-[protein] + ADP + phosphate + H(+) [RHEA:13501]
  hydrogencarbonate + acetyl-CoA + ATP = malonyl-CoA + ADP + phosphate + H(+) [RHEA:11308]

Pathway: malonyl-CoA biosynthesis (lipid metabolism) in Coleophoma cylindrospora.
